Organism: Saccharum spontaneum
Source: MapMan bin assignment (PLAZA 5.0)

Genes assigned to this bin (3):
- Sspon.04G0023610-1B
- Sspon.04G0023610-1T
- Sspon.04G0023610-3D

MapMan bin: RNA processing > organelle machinery > pre-mRNA splicing > mitochondrial RNA splicing > group-II intron splicing > trans-splicing factor (OTP43)
Identifier: 16.11.4.2.1.6
Parent bin: RNA processing > organelle machinery > pre-mRNA splicing > mitochondrial RNA splicing > group-II intron splicing
